Protein ubiquitination in Fusarium tjaetaba

Class: Protein modification. Proteins placed by automatic annotation (unreviewed entries).

Other members. Genes: FTJAE_13202 (A0A8H5QG86), FTJAE_12566 (A0A8H5QNM2), FTJAE_11924 (A0A8H5QR98), FTJAE_11807 (A0A8H5QRB1), FTJAE_8802 (A0A8H5R5S9), FTJAE_2592 (A0A8H5S496), FTJAE_1450 (A0A8H5S802), FTJAE_729 (A0A8H5SBD3), FTJAE_526 (A0A8H5SET8), FTJAE_13258 (A0A8H5V943), FTJAE_13118 (A0A8H5VA56), FTJAE_11725 (A0A8H5VGI9), FTJAE_10602 (A0A8H5VHC7), FTJAE_8213 (A0A8H5VP44), FTJAE_3099 (A0A8H5VZT9), FTJAE_2964 (A0A8H5W379)
